Pathway: Arginine biosynthesis - Pseudodesulfovibrio profundus
KEGG pathway pprf00220
Organism: Pseudodesulfovibrio profundus (Prokaryotes > Bacteria > Thermodesulfobacteriota > Pseudodesulfovibrio)
Derived from the reference map by orthology, which does not show that the pathway is active here.
Class: Metabolism > Amino acid metabolism

Ornithine biosynthesis, glutamate => ornithine (module M00028, complete in this genome)
1. L-Glutamate => N-Acetyl-L-glutamate. Acetyl-CoA + L-Glutamate <=> CoA + N-Acetyl-L-glutamate (R00259, EC 2.3.1.1). Catalysed by amino-acid N-acetyltransferase: DPRO_1535; glutamate N-acetyltransferase / amino-acid N-acetyltransferase: argJ (DPRO_2495).
2. N-Acetyl-L-glutamate => N-Acetyl-L-glutamate 5-phosphate. ATP + N-Acetyl-L-glutamate <=> ADP + N-Acetyl-L-glutamate 5-phosphate (R02649, EC 2.7.2.8). Catalysed by acetylglutamate kinase: argB (DPRO_3104).
3. N-Acetyl-L-glutamate 5-phosphate => N-Acetyl-L-glutamate 5-semialdehyde. N-Acetyl-L-glutamate 5-semialdehyde + Orthophosphate + NADP+ <=> N-Acetyl-L-glutamate 5-phosphate + NADPH + H+ (R03443, EC 1.2.1.38). Catalysed by N-acetyl-gamma-glutamyl-phosphate reductase: argC (DPRO_3335).
4. N-Acetyl-L-glutamate 5-semialdehyde => N-Acetylornithine. N-Acetylornithine + 2-Oxoglutarate <=> N-Acetyl-L-glutamate 5-semialdehyde + L-Glutamate (R02283, EC 2.6.1.11). Catalysed by acetylornithine/N-succinyldiaminopimelate aminotransferase: argD (DPRO_0381).
5. N-Acetylornithine <=> L-Ornithine. N-Acetylornithine + L-Glutamate <=> L-Ornithine + N-Acetyl-L-glutamate (R02282, EC 2.3.1.35). Catalysed by glutamate N-acetyltransferase / amino-acid N-acetyltransferase: argJ.

Arginine biosynthesis, ornithine => arginine (module M00844, complete in this genome)
1. Carbamoyl phosphate + L-Ornithine => L-Citrulline. Carbamoyl phosphate + L-Ornithine <=> Orthophosphate + L-Citrulline (R01398, EC 2.1.3.3). Catalysed by ornithine carbamoyltransferase: argF (DPRO_1193).
2. L-Citrulline + L-Aspartate => N-(L-Arginino)succinate. ATP + L-Citrulline + L-Aspartate <=> AMP + Diphosphate + N-(L-Arginino)succinate (R01954, EC 6.3.4.5). Catalysed by argininosuccinate synthase: argG (DPRO_1192).
3. N-(L-Arginino)succinate => L-Arginine + Fumarate. N-(L-Arginino)succinate <=> Fumarate + L-Arginine (R01086, EC 4.3.2.1). Catalysed by argininosuccinate lyase: argH (DPRO_1191).

Ornithine-ammonia cycle (module M00978, partly present)
1. Ammonia => L-Glutamine. ATP + L-Glutamate + Ammonia <=> ADP + Orthophosphate + L-Glutamine (R00253, EC 6.3.1.2). Catalysed by glutamine synthetase: glnA (DPRO_1695), glnA (DPRO_2746).
2. L-Glutamine => Carbamoyl phosphate. 2 ATP + L-Glutamine + HCO3- + H2O <=> 2 ADP + Orthophosphate + L-Glutamate + Carbamoyl phosphate (R00575, EC 6.3.5.5). Catalysed by carbamoyl-phosphate synthase large subunit: carB (DPRO_1249); carbamoyl-phosphate synthase small subunit: carA (DPRO_3940).
3. Carbamoyl phosphate => L-Citrulline. Reaction R01398 (argF), as in step 1 of module M00844.
4. L-Citrulline => N-(L-Arginino)succinate. Reaction R01954 (argG), as in step 2 of module M00844.
5. N-(L-Arginino)succinate => L-Arginine. Reaction R01086 (argH), as in step 3 of module M00844.
6. L-Arginine => CO2 + Ammonia. Reaction R13308. No gene is listed for this step.

Further reactions
  L-Arginine => L-Ornithine + Urea. L-Arginine + H2O <=> L-Ornithine + Urea (R00551, EC 3.5.3.1). Catalysed by arginase: DPRO_3666.
  L-Glutamate <=> Ammonia. L-Glutamate + NAD+ + H2O <=> 2-Oxoglutarate + Ammonia + NADH + H+ (R00243, EC 1.4.1.2). Catalysed by glutamate dehydrogenase: DPRO_1202.
  L-Glutamine => Ammonia. L-Glutamine + H2O <=> L-Glutamate + Ammonia (R00256, EC 3.5.1.2, 6.3.5.5). Catalysed by carbamoyl-phosphate synthase large subunit: carB; carbamoyl-phosphate synthase small subunit: carA; phosphoribosylformylglycinamidine synthase subunit PurQ / glutaminase: purQ (DPRO_0327).
  2-Oxoglutarate => L-Glutamate. L-Aspartate + 2-Oxoglutarate <=> Oxaloacetate + L-Glutamate (R00355, EC 2.6.1.1). Catalysed by aspartate aminotransferase: aspC (DPRO_1557); aspartate aminotransferase: yhdR (DPRO_2629).

Compounds on the reference map, across all species
CO2; Ammonia; L-Glutamate; 2-Oxoglutarate; L-Aspartate; L-Arginine; L-Glutamine; L-Ornithine; Urea; Fumarate; Carbamoyl phosphate; HCO3-; L-Citrulline; N-Acetylornithine; N-Acetyl-L-glutamate; Urea-1-carboxylate; N-Acetyl-L-glutamate 5-semialdehyde; N-(L-Arginino)succinate; N-Acetyl-L-glutamate 5-phosphate; N-Acetyl-L-citrulline; LysW-L-glutamate; LysW-L-glutamyl 5-phosphate; LysW-L-glutamate 5-semialdehyde; LysW-L-ornithine

Modules complete in this genome
  Ornithine biosynthesis, glutamate => ornithine (M00028)
  Arginine biosynthesis, ornithine => arginine (M00844)

Related pathways
  Citrate cycle (TCA cycle); Pyrimidine metabolism; Alanine, aspartate and glutamate metabolism; Arginine and proline metabolism; D-Amino acid metabolism; Nitrogen metabolism
